Phytohormone action > jasmonic acid > biosynthesis > allene oxidase cyclase (AOC)
Tripterygium wilfordii, MapMan bin assignment (PLAZA 5.0)

Identifier: 11.7.1.4
Parent bin: Phytohormone action > jasmonic acid > biosynthesis

Genes assigned to this bin (3):
- TWI79G1425
- TWI31G0710
- TWI75G1012
